A KEGG organism pathway
Organism: Triplophysa rosa (Eukaryotes > Animals > Fishes > Cypriniformes)
Derived from the reference map by orthology, which does not show that the pathway is active here.

## Interactions and regulation (reference wiring, genes placed by orthology)
* Key: -> activation, -| inhibition, => induced expression, =| repressed expression, --- binding, -+- dissociation, ..> indirect effect, -/- lost interaction, ... state change.
* admp group (admp, bmp2a, bmp16, bmp2b, bmp4, bmp6) -> bmpr1aa group (bmpr1aa, bmpr1ab, bmpr1ba, acvr1l, 130551147 [BMPR1B], 130551148 [BMPR1B], 130551151 [BMPR1B], 130561164 [BMPR1B], 130555957 [ACVR1])
* bmpr1aa group -> smad1/smad5/smad9 (phosphorylation)
* bmpr1aa group --- bmpr2b group (bmpr2b, bmpr2a, acvr2aa, acvr2ab); the complex of hjv + neo1a/130550080 [NEO1]
* inhbb/130557144 [INHBB]/130571735 [INHBB] -> bmpr1aa group
* the complex of smad4a group (smad4a, smad10b, smad4b, smad10a) + smad1/smad5/smad9 => hamp
* the complex of Fe3+ + tfa -> tfr1b/tfr1a
* tfr1b/tfr1a -> tfr2
* tfr2 --- hjv
* Fe3+ --- tfa
* neo1a/130550080 [NEO1] --- hjv
* rgmd/rgma/rgmb --- bmpr1aa group
* smad1/smad5/smad9 -> smad4a group
* grem2b group (grem2b, grem2a, grem1b, grem1a) -| bmp2a group (admp, bmp2a, bmp16, bmp2b, bmp4, bmp5, bmp6, bmp7a, bmp7b, bmp8a, gdf5, gdf6a, gdf6b, gdf7, amh)
* bmp2a group -> bmpr2b/bmpr2a
* nbl1 -| bmp2a group
* chrd -| bmp2a group
* bmp16 group (admp, bmp2a, bmp16, bmp2b, bmp4) -> bmpr1aa group
* nog2 group (nog2, nog1, nog5, nog3) -| bmp2a group
* bambib/bambia -| bmpr1aa group
* the complex of smad4a group + smad1/smad5/smad9 => id1 group (id1, id2a, id2b, id3, id4)
* mapk3/mapk1 -| smad1/smad5/smad9; smad2/smad3a/smad3b
* smad2/smad3a/smad3b -> smad4a group
* tmem53/si:dkey-5i3.5 -| smad1/smad5/smad9
* lemd3 -| smad1/smad5/smad9; smad2/smad3a/smad3b
* thbs1b/130559911 [THBS1] -| ltbp1
* ltbp1 -| tgfb1a group (tgfb1a, tgfb1b, tgfb2, tgfb5, tgfb3)
* tgfb1a group -> tgfbr2l/tgfbr2b
* tgfbr2l/tgfbr2b -> rhoca group (rhoca, rhoab, rhocb, rhoaa, rhoac, 130548824 [RHOA]); ppp2r1ba group (ppp2r1ba, ppp2r1bb, ppp2cb, ppp2caa, ppp2cab)
* ppp2r1ba group -> rps6kb1a/rps6kb1b/130569611 [RPS6KB] (dephosphorylation)
* rhoca group -> rock1
* dcn -| tgfb1a group
* ifng1 -> smad6b/smad6a (indirect effect)
* smad6b/smad6a -| smad2/smad3a/smad3b; smad1/smad5/smad9
* smad6b/smad6a --- smurf2/smurf1
* smurf2/smurf1 -| the complex of tgfbr2l/tgfbr2b + tgfbr1b/tgfbr1a
* tnfa -> smad6b/smad6a (indirect effect)
* bambib/bambia -| tgfbr1b/tgfbr1a
* tgfbr1b/tgfbr1a -> smad2/smad3a/smad3b (phosphorylation)
* zfyve16/zfyve9a/zfyve9b -+- smad2/smad3a/smad3b
* the complex of smad4a group + smad2/smad3a/smad3b -> the complex of tfdp1b/tfdp1a + e2f4/e2f5 + rbl1
* the complex of tfdp1b/tfdp1a + e2f4/e2f5 + rbl1 =| myca/mycb
* the complex of skp1 + cul1b/cul1a + rbx1 -| smad2/smad3a/smad3b
* skia/skib --- the complex of ncor1 + skilb/skila + hdac1 + sin3aa/sin3ab
* the complex of skia/skib + ncor1 + skilb/skila + hdac1 + sin3aa/sin3ab -| smad4a group
* fmodb/fmoda -| tgfb1a group
* emp3b/emp3a --- tgfbr2l/tgfbr2b
* lrrc32/nrros -> tgfb1a group (binding/association)
* tgif1/130556736 [TGIF2] -| smad2/smad3a/smad3b
* fstb/fsta -| inhbaa group (inhbaa, inhbab, inhbb, 130557144 [INHBB], 130571735 [INHBB])
* inhbaa group -> acvr2aa group (acvr2aa, acvr2ab, acvr2ba, 130554792 [ACVR2B])
* inhbaa group -| tgfb1a group; ndr2/ndr1
* ndr2/ndr1 -> acvr2aa group
* lft2/lft1/130550976 [LEFTY] -| tgfb1a group; ndr2/ndr1
* bambib/bambia -| acvr1l group (acvr1l, acvr1bb, acvr1ba, 130555957 [ACVR1])
* acvr1l group -> smad2/smad3a/smad3b (phosphorylation)
* acvr1bb/acvr1ba/130555912 [ACVR1C] -> smad2/smad3a/smad3b (phosphorylation)
* the complex of smad4a group + smad2/smad3a/smad3b => pitx2

## Genes
* skp1 (130570661): S-phase kinase-associated protein 1 [K03094]
* tnfa (130567093): tumor necrosis factor a (TNF superfamily, member 2) [K03156]
* cul1b (130547162): cullin-1b [K03347]
* cul1a (130554753): cullin-1a [K03347]
* ppp2r1ba (130549022): protein phosphatase 2, regulatory subunit A, beta a [K03456]
* ppp2r1bb (130564988): serine/threonine-protein phosphatase 2A 65 kDa regulatory subunit A beta isoform [K03456]
* rbx1 (130561726): E3 ubiquitin-protein ligase RBX1 [K03868; EC 2.3.2.32]
* mapk3 (130561543): mitogen-activated protein kinase 3 [K04371; EC 2.7.11.24]
* mapk1 (130564406): mitogen-activated protein kinase 1 [K04371; EC 2.7.11.24]
* myca (130546959): Myc proto-oncogene protein [K04377]
* mycb (130554414): Myc proto-oncogene protein [K04377]
* ppp2cb (130545706): serine/threonine-protein phosphatase 2A catalytic subunit beta isoform [K04382; EC 3.1.3.16]
* ppp2caa (130564160): protein phosphatase 2 catalytic subunit alpha a [K04382; EC 3.1.3.16]
* ppp2cab (130570660): serine/threonine-protein phosphatase 2A catalytic subunit alpha isoform [K04382; EC 3.1.3.16]
* tgfbr2l (130555692): TGF-beta receptor type-2 [K04388; EC 2.7.11.30]
* tgfbr2b (130557748): TGF-beta receptor type-2 [K04388; EC 2.7.11.30]
* crebbpa (130548380): CREB-binding protein isoform X1 [K04498; EC 2.3.1.48]
* crebbpb (130561858): CREB binding protein b isoform X1 [K04498; EC 2.3.1.48]
* ep300b (130562285): histone acetyltransferase p300 isoform X1 [K04498; EC 2.3.1.48]
* ep300a (130568762): histone acetyltransferase p300 isoform X1 [K04498; EC 2.3.1.48]
* smad2 (130546549): mothers against decapentaplegic homolog 2 [K04500]
* smad4a (130546225): mothers against decapentaplegic homolog 4 [K04501]
* smad10b (130557737): mothers against decapentaplegic homolog 4 [K04501]
* smad4b (130565773): mothers against decapentaplegic homolog 4 [K04501]
* smad10a (130567525): mothers against decapentaplegic homolog 4 [K04501]
* 130548824: rho-related GTP-binding protein RhoA-B-like [K04513]
* rhoca (130556546): ras homolog family member Ca [K04513]
* rhoab (130567869): rho-related GTP-binding protein RhoA-B [K04513]
* rhocb (130567870): rho-related GTP-binding protein RhoA-D [K04513]
* rhoaa (130567966): rho-related GTP-binding protein RhoA-A [K04513]
* rhoac (130571837): rho-related GTP-binding protein RhoA-C [K04513]
* rock1 (130554565): Rho-associated protein kinase 1 [K04514; EC 2.7.11.39]
* ncor1 (130568302): nuclear receptor corepressor 1 isoform X1 [K04650]
* chrd (130564395): chordin [K04657]
* nog2 (130546728): noggin [K04658]
* nog1 (130561828): noggin [K04658]
* nog5 (130562073): noggin [K04658]
* nog3 (130568887): noggin [K04658]
* dcn (130548107): decorin [K04660]
* fstb (130545998): follistatin [K04661]
* fsta (130568891): follistatin [K04661]
* bmp4 (130560822): bone morphogenetic protein 4 [K04662]
* bmp5 (130559003): bone morphogenetic protein 5 isoform X1 [K04663]
* gdf5 (130556914): growth/differentiation factor 5 [K04664]
* amh (130549254): muellerian-inhibiting factor [K04665]
* ndr2 (130569549): nodal-related 2 [K04666]
* ndr1 (130569856): nodal-related 1 [K04666]
* inhbaa (130547011): inhibin subunit beta Aa [K04667]
* inhbab (130553936): inhibin subunit beta Ab [K04667]
* 130550976: left-right determination factor [K04668]
* lft2 (130560629): left-right determination factor [K04668]
* lft1 (130566330): left-right determination factor [K04668]
* acvr2aa (130555845): activin receptor type-2A isoform X1 [K04670; EC 2.7.11.30]
* acvr2ab (130556443): activin receptor type-2A isoform X1 [K04670; EC 2.7.11.30]
* bmpr2b (130555219): bone morphogenetic protein receptor type-2 isoform X1 [K04671; EC 2.7.11.30]
* bmpr2a (130556298): bone morphogenetic protein receptor type-2a [K04671; EC 2.7.11.30]
* bmpr1aa (130559735): bone morphogenetic protein receptor, type IAa isoform X1 [K04673; EC 2.7.11.30]
* bmpr1ab (130568819): bone morphogenetic protein receptor, type IAb [K04673; EC 2.7.11.30]
* tgfbr1b (130547276): TGF-beta receptor type-1b [K04674; EC 2.7.11.30]
* tgfbr1a (130554437): TGF-beta receptor type-1a isoform X1 [K04674; EC 2.7.11.30]
* acvr1l (130553919): activin receptor type-1 [K04675; EC 2.7.11.30]
* 130555957: activin receptor type-1 [K04675; EC 2.7.11.30]
* smad1 (130550521): mothers against decapentaplegic homolog 1 [K04676]
* smad6b (130562812): mothers against decapentaplegic homolog 6 [K04677]
* smad6a (130569910): mothers against decapentaplegic homolog 6 [K04677]
* smurf2 (130561707): E3 ubiquitin-protein ligase SMURF2 [K04678; EC 2.3.2.26]
* smurf1 (130561792): E3 ubiquitin-protein ligase SMURF1 isoform X1 [K04678; EC 2.3.2.26]
* zfyve16 (130545974): zinc finger FYVE domain-containing protein 16 isoform X1 [K04679]
* zfyve9a (130554781): zinc finger FYVE domain-containing protein 9 isoform X1 [K04679]
* zfyve9b (130570991): zinc finger FYVE domain-containing protein 9 [K04679]
* id1 (130571250): DNA-binding protein inhibitor ID1 [K04680]
* rbl1 (130556853): retinoblastoma-like protein 1 [K04681]
* e2f4 (130551741): transcription factor E2F4/5 [K04682]
* e2f5 (130554520): transcription factor E2F4/5 [K04682]
* tfdp1b (130553646): transcription factor Dp-1 [K04683]
* tfdp1a (130556126): transcription factor Dp-1 [K04683]
* sp1 (130549521): transcription factor Sp1 [K04684]
* pitx2 (130564243): paired-like homeodomain transcription factor 2 [K04686]
* ifng1 (130547821): interferon gamma 1 [K04687]
* rps6kb1a (130545839): ribosomal protein S6 kinase beta-1 isoform X1 [K04688; EC 2.7.11.1]
* rps6kb1b (130564643): ribosomal protein S6 kinase beta-1 [K04688; EC 2.7.11.1]
* 130569611: ribosomal protein S6 kinase beta-2-like [K04688; EC 2.7.11.1]
* hdac1 (130566533): histone deacetylase 1/2 [K06067; EC 3.5.1.98]
* tfr1b (130547311): transferrin receptor 1b isoform X1 [K06503]
* tfr1a (130554428): transferrin receptor 1a [K06503]
* 130550080: neogenin [K06766]
* neo1a (130554037): neogenin [K06766]
* fbn1 (130562525): fibrillin 1 [K06825]
* rgmb (130548867): RGM domain family member B [K06847]
* fmodb (130568487): fibromodulin [K08121]
* fmoda (130571446): fibromodulin [K08121]
* bambib (130554709): BMP and activin membrane-bound inhibitor [K10162]
* bambia (130569200): BMP and activin membrane-bound inhibitor [K10162]
* sin3aa (130551605): paired amphipathic helix protein Sin3a [K11644]
* sin3ab (130555403): paired amphipathic helix protein Sin3a [K11644]
* tgfb1a (130564574): transforming growth factor, beta 1a [K13375]
* tgfb1b (130570154): transforming growth factor beta-1 proprotein [K13375]
* tgfb2 (130549987): transforming growth factor beta-2 proprotein [K13376]
* tgfb5 (130563435): transforming growth factor beta-2 proprotein [K13376]
* tgfb3 (130560082): transforming growth factor beta-3 proprotein [K13377]
* acvr1bb (130556786): activin receptor type-1B [K13567; EC 2.7.11.30]
* acvr1ba (130571904): activin A receptor type 1Ba [K13567; EC 2.7.11.30]
* 130555912: activin receptor type-1C [K13568; EC 2.7.11.30]
* bmpr1ba (130547187): bone morphogenetic protein receptor type-1B [K13578; EC 2.7.11.30]
* 130551147: bone morphogenetic protein receptor type-1B-like [K13578; EC 2.7.11.30]
* 130551148: bone morphogenetic protein receptor type-1B [K13578; EC 2.7.11.30]
* 130551151: bone morphogenetic protein receptor type-1B-like [K13578; EC 2.7.11.30]
* 130561164: bone morphogenetic protein receptor type-1B-like [K13578; EC 2.7.11.30]
* acvr2ba (130547097): activin receptor type-2B [K13596; EC 2.7.11.30]
* 130554792: activin receptor type-2B [K13596; EC 2.7.11.30]
* tfa (130554424): transferrin [K14736]
* bmp6 (130546850): bone morphogenetic protein 6 [K16620]
* bmp7a (130571226): bone morphogenetic protein 7a [K16621]
* bmp7b (130571871): bone morphogenetic protein 7b [K16621]
* bmp8a (130566552): bone morphogenetic protein 8A [K16622]
* smad5 (130563995): mothers against decapentaplegic homolog 5 [K16790]
* smad9 (130546619): mothers against decapentaplegic homolog 9 [K16791]
* 130559911: thrombospondin-1-like isoform X1 [K16857]
* thbs1b (130565978): thrombospondin-1 [K16857]
* id2a (130560066): DNA-binding protein inhibitor ID2 [K17693]
* id2b (130565620): DNA-binding protein inhibitor ID2 [K17693]
* id3 (130560372): DNA-binding protein inhibitor ID3 [K17694]
* id4 (130558322): DNA-binding protein inhibitor ID4 [K17695]
* skilb (130546840): Ski-like protein [K18499]
* skila (130553847): Ski-like protein [K18499]
* tgif1 (130547209): homeobox protein TGIF1 [K19383]
* lemd3 (130548146): inner nuclear membrane protein Man1 [K19410]
* 130556736: homeobox protein TGIF2 [K19553]
* nbl1 (130548610): neuroblastoma suppressor of tumorigenicity 1 [K19558]
* ltbp1 (130560114): latent-transforming growth factor beta-binding protein 1 isoform X1 [K19559]
* gdf6a (130558188): growth/differentiation factor 6-A [K20012]
* gdf6b (130567035): growth/differentiation factor 6-B [K20012]
* gdf7 (130560705): growth/differentiation factor 6-A [K20013]
* admp (130554812): anti-dorsalizing morphogenic protein [K21283]
* bmp2a (130560256): bone morphogenetic protein 2 [K21283]
* bmp16 (130562873): bone morphogenetic protein 16 [K21283]
* bmp2b (130566405): bone morphogenetic protein 2b [K21283]
* inhbb (130556181): inhibin beta B chain [K22687]
* 130557144: inhibin beta B chain [K22687]
* 130571735: inhibin beta B chain [K22687]
* rgmd (130548865): repulsive guidance molecule A [K23096]
* rgma (130563025): repulsive guidance molecule A [K23096]
* hjv (130558167): hemojuvelin [K23100]
* hamp (130557661): hepcidin [K23106]
* grem2b (130549761): gremlin [K23318]
* grem2a (130559862): gremlin [K23318]
* grem1b (130560043): gremlin [K23318]
* grem1a (130566359): gremlin [K23318]
* 130549542: thrombospondin type-1 domain-containing protein 4-like [K23377]
* adamtsl7 (130553349): thrombospondin type-1 domain-containing protein 4 [K23377]
* smad3a (130553876): mothers against decapentaplegic homolog 3 [K23605]
* smad3b (130562701): mothers against decapentaplegic homolog 3 [K23605]
* tfr2 (130545051): transferrin receptor protein 2 [K23910]
* emp3b (130545253): epithelial membrane protein 3 [K26257]
* emp3a (130571312): epithelial membrane protein 3 [K26257]
* lrrc32 (130545834): transforming growth factor beta activator LRRC32 [K26316]
* nrros (130547308): transforming growth factor beta activator LRRC33 [K26317]
* skia (130567723): Ski oncogene [K26503]
* skib (130571081): Ski oncogene [K26503]
* tmem53 (130554469): transmembrane protein 53 [K28359]
* si:dkey-5i3.5 (130563166): transmembrane protein 53 [K28359]

The pathway described above: TGF-beta signaling pathway - Triplophysa rosa
KEGG pathway tros04350
Class: Environmental Information Processing > Signal transduction
